L-tryptophan biosynthesis in Morganella psychrotolerans

Class: Amino-acid biosynthesis. Proteins placed by automatic annotation (unreviewed entries).

Sub-pathway: L-tryptophan from chorismate
Step 2 of 5: anthranilate phosphoribosyltransferase (EC 2.4.2.18). Genes: trpD (AYY18_11865, A0A1B8H0S9)
  N-(5-phospho-beta-D-ribosyl)anthranilate + diphosphate = 5-phospho-alpha-D-ribose 1-diphosphate + anthranilate [RHEA:11768]
Step 4 of 5: indole-3-glycerol-phosphate synthase (EC 4.1.1.48); phosphoribosylanthranilate isomerase (EC 5.3.1.24). Genes: trpF (AYY18_11870, A0A1B8H0U4)
  1-(2-carboxyphenylamino)-1-deoxy-D-ribulose 5-phosphate + H(+) = (1S,2R)-1-C-(indol-3-yl)glycerol 3-phosphate + CO2 + H2O [RHEA:23476]
  N-(5-phospho-beta-D-ribosyl)anthranilate = 1-(2-carboxyphenylamino)-1-deoxy-D-ribulose 5-phosphate [RHEA:21540]
Step 5 of 5: tryptophan synthase (EC 4.2.1.20). Genes: trpB (AYY18_11875, A0A1B8H0U5), trpA (AYY18_11880, A0A1B8H0V4)
  (1S,2R)-1-C-(indol-3-yl)glycerol 3-phosphate + L-serine = D-glyceraldehyde 3-phosphate + L-tryptophan + H2O [RHEA:10532]
